# RNA processing > RNA modification > dihydrouridylation > tRNA dihydrouridine synthase

Organism: Zea mays
Source: MapMan bin assignment (PLAZA 5.0)

Genes assigned to this bin (4):
- LOC100193915 (uncharacterized LOC100193915)
- LOC100273106 (uncharacterized LOC100273106)
- LOC100274382 (FMN-linked oxidoreductase superfamily protein)
- LOC100279244 (uncharacterized LOC100279244)

Identifier: 16.5.4.1
Parent bin: RNA processing > RNA modification > dihydrouridylation
